One subsystem of EMBL GEMs Pontibacillus yanchengensis Y32, a genome-scale metabolic model of Pontibacillus yanchengensis Y32: 3 reactions and 4 genes.
The model file names no subsystems; reactions are grouped by the subsystem or pathway that their identifiers have in BiGG, VMH, KEGG or MetaCyc, so a group may be only a fragment of its pathway.

1. Butyrate kinase, EC 2.7.2.7
   ATP + Butyrate (n-C4:0) → ADP + Butanoyl phosphate  (cytosol)
   Genes: WP_036823370.1

2. Phosphate butyryltransferase, EC 2.3.1.19
   Butanoyl-CoA + Phosphate ⇌ CoA + Butanoyl phosphate  (cytosol)
   Genes: WP_036815777.1 or WP_036823355.1

3. HCO3 equilibration reaction, EC 4.2.1.1
   CO2 + H2O ⇌ H+ + Bicarbonate  (cytosol)
   Genes: WP_036821945.1 (can also be spontaneous)

Subsystem: Butanoate metabolism